Terpenoid biosynthesis in Botrytis fragariae

Class: Secondary metabolite biosynthesis. Proteins placed by automatic annotation (unreviewed entries).

Member: 4-hydroxybenzoate polyprenyltransferase (EC 2.5.1.39). Genes: Bfra_003596 (A0A8H6AWZ7)
  an all-trans-polyprenyl diphosphate + 4-hydroxybenzoate = a 4-hydroxy-3-(all-trans-polyprenyl)benzoate + diphosphate [RHEA:44504]
